MapMan bin: RNA processing > RNA modification > acetylation
Species: Daucus carota
Database: MapMan bin assignment (PLAZA 5.0)
Identifier: 16.5.9
Parent bin: RNA processing > RNA modification
Child terms with annotated genes: RNA processing > RNA modification > acetylation > tRNA/rRNA cytidine acetyltransferase (1); RNA processing > RNA modification > acetylation > adaptor protein (1)

RNA processing > RNA modification > acetylation > tRNA/rRNA cytidine acetyltransferase (1):
- DCAR_001378

RNA processing > RNA modification > acetylation > adaptor protein (1):
- DCAR_000660
